MapMan bin: RNA processing > mRNA silencing > miRNA pathway > DCL1-HYL1 miRNA biogenesis complex > component TOUGH
Species: Oryza brachyantha
Database: MapMan bin assignment (PLAZA 5.0)
Identifier: 16.9.2.1.4
Parent bin: RNA processing > mRNA silencing > miRNA pathway > DCL1-HYL1 miRNA biogenesis complex

Genes assigned to this bin (1):
- LOC102700718 (G patch domain-containing protein TGH homolog)
